# Aminoacyl-tRNA biosynthesis - Methylocapsa polymorpha
KEGG pathway mpol00970
Organism: Methylocapsa polymorpha (Prokaryotes > Bacteria > Alphaproteobacteria > Methylocapsa)
Projected from a reference pathway through KEGG orthologs, so not all of it need apply to this organism.
Class: Genetic Information Processing > Translation

## Reactions
  L-Asparaginyl-tRNA(Asn) => L-Aspartyl-tRNA(Asn). L-Asparaginyl-tRNA(Asn) + L-Glutamate + Orthophosphate + ADP <=> L-Aspartyl-tRNA(Asn) + L-Glutamine + ATP + H2O (R04212, EC 6.3.5.6). Catalysed by aspartyl-tRNA(Asn)/glutamyl-tRNA(Gln) amidotransferase subunit B: gatB (RZS28_01015); aspartyl-tRNA(Asn)/glutamyl-tRNA(Gln) amidotransferase subunit C: gatC (RZS28_01025).
  Glutaminyl-tRNA => L-Glutamyl-tRNA(Gln). Glutaminyl-tRNA + L-Glutamate + Orthophosphate + ADP <=> L-Glutamyl-tRNA(Gln) + L-Glutamine + ATP + H2O (R03905, EC 6.3.5.7). Catalysed by aspartyl-tRNA(Asn)/glutamyl-tRNA(Gln) amidotransferase subunit B: gatB; aspartyl-tRNA(Asn)/glutamyl-tRNA(Gln) amidotransferase subunit C: gatC.
  L-Glutamate => L-Glutamyl-tRNA(Glu). tRNA(Glu) + L-Glutamate + ATP <=> L-Glutamyl-tRNA(Glu) + Diphosphate + AMP (R05578, EC 6.1.1.17). Catalysed by glutamyl-tRNA synthetase: gltX (RZS28_05460), RZS28_15235.

## Other genes on the map
  RZS28_08380: tRNA-Ala [K14218]
  RZS28_13395: tRNA-Ala [K14218]
  RZS28_17515: tRNA-Ala [K14218]
  RZS28_05860: tRNA-Arg [K14219]
  RZS28_08555: tRNA-Arg [K14219]
  RZS28_13990: tRNA-Arg [K14219]
  RZS28_16615: tRNA-Arg [K14219]
  RZS28_12845: tRNA-Asn [K14220]
  RZS28_11530: tRNA-Asp [K14221]
  RZS28_12840: tRNA-Cys [K14222]
  RZS28_00670: tRNA-Gln [K14223]
  RZS28_14655: tRNA-Gln [K14223]
  RZS28_03140: tRNA-Glu [K14224]
  RZS28_11150: tRNA-Glu [K14224]
  RZS28_01715: tRNA-Gly [K14225]
  RZS28_02305: tRNA-Gly [K14225]
  RZS28_11450: tRNA-Gly [K14225]
  RZS28_12055: tRNA-His [K14226]
  RZS28_08375: tRNA-Ile [K14227]
  RZS28_11500: tRNA-Leu [K14228]
  RZS28_14445: tRNA-Leu [K14228]
  RZS28_15355: tRNA-Leu [K14228]
  RZS28_17770: tRNA-Leu [K14228]
  RZS28_18010: tRNA-Leu [K14228]
  RZS28_01360: tRNA-Lys [K14229]
  RZS28_17915: tRNA-Lys [K14229]
  RZS28_00175: tRNA-Ile [K14230]
  RZS28_04060: tRNA-Met [K14230]
  RZS28_04345: tRNA-Met [K14230]
  RZS28_08400: tRNA-Met [K14230]
  RZS28_00105: tRNA-Phe [K14231]
  RZS28_16605: tRNA-Pro [K14232]
  RZS28_16965: tRNA-Pro [K14232]
  RZS28_17470: tRNA-Pro [K14232]
  RZS28_00920: tRNA-Ser [K14233]
  RZS28_01005: tRNA-Ser [K14233]
  RZS28_10075: tRNA-Ser [K14233]
  RZS28_17310: tRNA-Ser [K14233]
  RZS28_03445: tRNA-Thr [K14234]
  RZS28_03565: tRNA-Thr [K14234]
  RZS28_11090: tRNA-Thr [K14234]
  RZS28_18175: tRNA-Trp [K14235]
  RZS28_15590: tRNA-Tyr [K14236]
  RZS28_07440: tRNA-Val [K14237]
  RZS28_10605: tRNA-Val [K14237]
  RZS28_11525: tRNA-Val [K14237]
